RNA processing > pre-mRNA splicing > spliceosome-associated non-snRNP factor activities > splicing factor (SLU7)
Elaeis guineensis, MapMan bin assignment (PLAZA 5.0)

Identifier: 16.2.6.9
Parent bin: RNA processing > pre-mRNA splicing > spliceosome-associated non-snRNP factor activities

Genes assigned to this bin (2):
- p5.00_sc00205_p0048
- p5.00_sc00071_p0091
